MapMan bin: RNA biosynthesis > transcriptional regulation > bZIP  transcription factor superfamily > TGA transcription factor activity > transcription factor (TGA)
Species: Cucumis sativus L.
Database: MapMan bin assignment (PLAZA 5.0)
Identifier: 15.5.4.4.1
Parent bin: RNA biosynthesis > transcriptional regulation > bZIP  transcription factor superfamily > TGA transcription factor activity

Genes assigned to this bin (10):
- CsaV3_1G014770
- CsaV3_5G036870
- CsaV3_UNG183410
- CsaV3_2G033550
- CsaV3_4G004890
- CsaV3_3G039040
- CsaV3_6G035810
- CsaV3_6G003360
- CsaV3_6G014980
- CsaV3_3G040130
